Organism: Eucalyptus grandis
Source: MapMan bin assignment (PLAZA 5.0)

Type-I flavone synthase (4):
Eucgr.K00447, LOC104424566, LOC104426916, LOC104427018

Type-II flavone synthase (1):
- LOC104432776 (cytochrome P450 93B16)

MapMan bin: Secondary metabolism > phenolics > flavonoid biosynthesis > flavones
Identifier: 9.2.2.4
Parent bin: Secondary metabolism > phenolics > flavonoid biosynthesis
Child terms with annotated genes: Secondary metabolism > phenolics > flavonoid biosynthesis > flavones > type-I flavone synthase (4); Secondary metabolism > phenolics > flavonoid biosynthesis > flavones > type-II flavone synthase (1)
